Organism: Hallella colorans. Proteins placed by automatic annotation (unreviewed entries).

Sub-pathway: pyridoxine 5'-phosphate from D-erythrose 4-phosphate
Step 3 of 5: phosphoserine transaminase (EC 2.6.1.52). Genes: serC (C7379_10263, A0A2U0ULP8)
  O-phospho-L-serine + 2-oxoglutarate = 3-phosphooxypyruvate + L-glutamate [RHEA:14329]
  4-(phosphooxy)-L-threonine + 2-oxoglutarate = (R)-3-hydroxy-2-oxo-4-phosphooxybutanoate + L-glutamate [RHEA:16573]

Pathway: pyridoxine 5'-phosphate biosynthesis (cofactor biosynthesis) in Hallella colorans.
